A KEGG organism pathway
Organism: Equus asinus (ass) (Eukaryotes > Animals > Mammals > Perissodactyla)
The steps and any description are KEGG's general ones. This genome's genes are matched to them by orthology.

Reaction sequence 1:
Step 1: (6Z,9Z,12Z,15Z,18Z,21Z)-Tetracosahexaenoyl-CoA => (2E,6Z,9Z,12Z,15Z,18Z,21Z)-Tetracosaheptaenoyl-CoA. (6Z,9Z,12Z,15Z,18Z,21Z)-Tetracosahexaenoyl-CoA + Oxygen <=> (2E,6Z,9Z,12Z,15Z,18Z,21Z)-Tetracosaheptaenoyl-CoA + Hydrogen peroxide (R07934, EC 1.3.3.6). Catalysed by acyl-CoA oxidase: ACOX1 (106830317), ACOX3 (106840065).
Step 2: (2E,6Z,9Z,12Z,15Z,18Z,21Z)-Tetracosaheptaenoyl-CoA => (3R,6Z,9Z,12Z,15Z,18Z,21Z)-3-Hydroxytetracosahexaenoyl-CoA. (3R,6Z,9Z,12Z,15Z,18Z,21Z)-3-Hydroxytetracosahexaenoyl-CoA <=> (2E,6Z,9Z,12Z,15Z,18Z,21Z)-Tetracosaheptaenoyl-CoA + H2O (R07935, EC 4.2.1.119). Catalysed by (3R)-3-hydroxyacyl-CoA dehydrogenase / 3a,7a,12a-trihydroxy-5b-cholest-24-enoyl-CoA hydratase / enoyl-CoA hydratase 2: HSD17B4 (106833039).
Step 3: (3R,6Z,9Z,12Z,15Z,18Z,21Z)-3-Hydroxytetracosahexaenoyl-CoA => (6Z,9Z,12Z,15Z,18Z,21Z)-3-Oxotetracosahexaenoyl-CoA. (3R,6Z,9Z,12Z,15Z,18Z,21Z)-3-Hydroxytetracosahexaenoyl-CoA + NAD+ <=> (6Z,9Z,12Z,15Z,18Z,21Z)-3-Oxotetracosahexaenoyl-CoA + NADH + H+ (R07936, EC 1.1.1.-). Catalysed by (3R)-3-hydroxyacyl-CoA dehydrogenase / 3a,7a,12a-trihydroxy-5b-cholest-24-enoyl-CoA hydratase / enoyl-CoA hydratase 2: HSD17B4.
Step 4: (6Z,9Z,12Z,15Z,18Z,21Z)-3-Oxotetracosahexaenoyl-CoA => (4Z,7Z,10Z,13Z,16Z,19Z)-Docosahexaenoyl-CoA. (4Z,7Z,10Z,13Z,16Z,19Z)-Docosahexaenoyl-CoA + Acetyl-CoA <=> CoA + (6Z,9Z,12Z,15Z,18Z,21Z)-3-Oxotetracosahexaenoyl-CoA (R07937, EC 2.3.1.16, 2.3.1.176). Catalysed by acetyl-CoA acyltransferase 1: ACAA1 (106834267); sterol carrier protein 2: SCP2 (106833182).
Step 5: New starting compound: (6Z,9Z,12Z,15Z,18Z)-Tetracosapentaenoyl-CoA => (2E,6Z,9Z,12Z,15Z,18Z)-Tetracosahexaenoyl-CoA. (6Z,9Z,12Z,15Z,18Z)-Tetracosapentaenoyl-CoA + Oxygen <=> (2E,6Z,9Z,12Z,15Z,18Z)-Tetracosahexaenoyl-CoA + Hydrogen peroxide (R07950, EC 1.3.3.6). Catalysed by acyl-CoA oxidase: ACOX1, ACOX3.
Step 6: (2E,6Z,9Z,12Z,15Z,18Z)-Tetracosahexaenoyl-CoA => (3R,6Z,9Z,12Z,15Z,18Z)-3-Hydroxytetracosapentaenoyl-CoA. (3R,6Z,9Z,12Z,15Z,18Z)-3-Hydroxytetracosapentaenoyl-CoA <=> (2E,6Z,9Z,12Z,15Z,18Z)-Tetracosahexaenoyl-CoA + H2O (R07951, EC 4.2.1.119). Catalysed by (3R)-3-hydroxyacyl-CoA dehydrogenase / 3a,7a,12a-trihydroxy-5b-cholest-24-enoyl-CoA hydratase / enoyl-CoA hydratase 2: HSD17B4.
Step 7: (3R,6Z,9Z,12Z,15Z,18Z)-3-Hydroxytetracosapentaenoyl-CoA => (6Z,9Z,12Z,15Z,18Z)-3-Oxotetracosapentaenoyl-CoA. (3R,6Z,9Z,12Z,15Z,18Z)-3-Hydroxytetracosapentaenoyl-CoA + NAD+ <=> (6Z,9Z,12Z,15Z,18Z)-3-Oxotetracosapentaenoyl-CoA + NADH + H+ (R07952, EC 1.1.1.-). Catalysed by (3R)-3-hydroxyacyl-CoA dehydrogenase / 3a,7a,12a-trihydroxy-5b-cholest-24-enoyl-CoA hydratase / enoyl-CoA hydratase 2: HSD17B4.
Step 8: (6Z,9Z,12Z,15Z,18Z)-3-Oxotetracosapentaenoyl-CoA => (4Z,7Z,10Z,13Z,16Z)-Docosapentaenoyl-CoA. (4Z,7Z,10Z,13Z,16Z)-Docosapentaenoyl-CoA + Acetyl-CoA <=> CoA + (6Z,9Z,12Z,15Z,18Z)-3-Oxotetracosapentaenoyl-CoA (R07953, EC 2.3.1.16, 2.3.1.176). Catalysed by acetyl-CoA acyltransferase 1: ACAA1; sterol carrier protein 2: SCP2.

Further reactions:
(4Z,7Z,10Z,13Z,16Z,19Z)-Docosahexaenoyl-CoA => (4Z,7Z,10Z,13Z,16Z,19Z)-Docosahexaenoic acid. (4Z,7Z,10Z,13Z,16Z,19Z)-Docosahexaenoyl-CoA + H2O <=> CoA + (4Z,7Z,10Z,13Z,16Z,19Z)-Docosahexaenoic acid (R08180, EC 3.1.2.2). Catalysed by acyl-coenzyme A thioesterase 1/2/4: ACOT4 (106827717), 106827718, 106827946, 106827948, 123287150.
Palmitoyl-CoA => Hexadecanoic acid. Palmitoyl-CoA + H2O <=> CoA + Hexadecanoic acid (R01274, EC 3.1.2.2). Catalysed by acyl-coenzyme A thioesterase 1/2/4: ACOT4, 106827718, 106827946, 106827948, 123287150; acyl-coenzyme A thioesterase 7: ACOT7 (106844539).
Palmitoyl-CoA => 3-Oxostearoyl-CoA + CO2 + CoA. Malonyl-CoA + Palmitoyl-CoA <=> 3-Oxostearoyl-CoA + CoA + CO2 (R07758, EC 2.3.1.199). Catalysed by elongation of very long chain fatty acids protein 6: ELOVL6 (106829791).
3-Oxostearoyl-CoA + NADPH + H+ => NADP+ + 3-Hydroxyoctadecanoyl-CoA. 3-Oxostearoyl-CoA + NADPH + H+ <=> 3-Hydroxyoctadecanoyl-CoA + NADP+ (R07759, EC 1.1.1.330). Catalysed by 17beta-estradiol 17-dehydrogenase / very-long-chain 3-oxoacyl-CoA reductase: HSD17B12 (106843965), 106848436.
3-Hydroxyoctadecanoyl-CoA => (2E)-Octadecenoyl-CoA. 3-Hydroxyoctadecanoyl-CoA <=> (2E)-Octadecenoyl-CoA + H2O (R07760, EC 4.2.1.134). Catalysed by very-long-chain (3R)-3-hydroxyacyl-CoA dehydratase: HACD2 (106823720), HACD4 (106833939), HACD1 (106834423), HACD3 (106840593).
NADPH + H+ + (2E)-Octadecenoyl-CoA => Stearoyl-CoA. (2E)-Octadecenoyl-CoA + NADPH + H+ <=> Stearoyl-CoA + NADP+ (R07761, EC 1.3.1.93). Catalysed by very-long-chain enoyl-CoA reductase: TECR (106844303).
Stearoyl-CoA => Oleoyl-CoA. Stearoyl-CoA + 2 Ferrocytochrome b5 + Oxygen + 2 H+ <=> Oleoyl-CoA + 2 Ferricytochrome b5 + 2 H2O (R02222, EC 1.14.19.1). Catalysed by stearoyl-CoA desaturase (Delta-9 desaturase): SCD5 (106846485), SCD (106846751).
Oleoyl-CoA => (9Z)-Octadecenoic acid. Oleoyl-CoA + H2O <=> CoA + (9Z)-Octadecenoic acid (R08176, EC 3.1.2.2). Catalysed by acyl-coenzyme A thioesterase 1/2/4: ACOT4, 106827718, 106827946, 106827948, 123287150; acyl-coenzyme A thioesterase 7: ACOT7.
Linoleoyl-CoA => gamma-Linolenoyl-CoA. Linoleoyl-CoA + 2 Ferrocytochrome b5 + Oxygen + 2 H+ <=> gamma-Linolenoyl-CoA + 2 Ferricytochrome b5 + 2 H2O (R03814, EC 1.14.19.3). Catalysed by acyl-CoA 6-desaturase (Delta-6 desaturase): FADS2 (106847560).
gamma-Linolenoyl-CoA => (6Z,9Z,12Z)-Octadecatrienoic acid. gamma-Linolenoyl-CoA + H2O <=> CoA + (6Z,9Z,12Z)-Octadecatrienoic acid (R08181, EC 3.1.2.2). Catalysed by acyl-coenzyme A thioesterase 1/2/4: ACOT4, 106827718, 106827946, 106827948, 123287150; acyl-coenzyme A thioesterase 7: ACOT7.
Linoleoyl-CoA => Linoleate. Linoleoyl-CoA + H2O <=> CoA + Linoleate (R08177, EC 3.1.2.2). Catalysed by acyl-coenzyme A thioesterase 1/2/4: ACOT4, 106827718, 106827946, 106827948, 123287150; acyl-coenzyme A thioesterase 7: ACOT7.
(9Z,12Z,15Z)-Octadecatrienoyl-CoA => (6Z,9Z,12Z,15Z)-Octadecatetraenoyl-CoA. (9Z,12Z,15Z)-Octadecatrienoyl-CoA + 2 Ferrocytochrome b5 + Oxygen + 2 H+ <=> (6Z,9Z,12Z,15Z)-Octadecatetraenoyl-CoA + 2 Ferricytochrome b5 + 2 H2O (R07933, EC 1.14.19.3). Catalysed by acyl-CoA 6-desaturase (Delta-6 desaturase): FADS2.
(9Z,12Z,15Z)-Octadecatrienoyl-CoA => (9Z,12Z,15Z)-Octadecatrienoic acid. (9Z,12Z,15Z)-Octadecatrienoyl-CoA + H2O <=> CoA + (9Z,12Z,15Z)-Octadecatrienoic acid (R08178, EC 3.1.2.2). Catalysed by acyl-coenzyme A thioesterase 1/2/4: ACOT4, 106827718, 106827946, 106827948, 123287150; acyl-coenzyme A thioesterase 7: ACOT7.
Oleoyl-CoA => (6Z,9Z)-Octadecadienoyl-CoA. Oleoyl-CoA + 2 Ferrocytochrome b5 + Oxygen + 2 H+ <=> (6Z,9Z)-Octadecadienoyl-CoA + 2 Ferricytochrome b5 + 2 H2O (R12167, EC 1.14.19.3). Catalysed by acyl-CoA 6-desaturase (Delta-6 desaturase): FADS2.
Stearoyl-CoA => Octadecanoic acid. Stearoyl-CoA + H2O <=> CoA + Octadecanoic acid (R08174, EC 3.1.2.2). Catalysed by acyl-coenzyme A thioesterase 1/2/4: ACOT4, 106827718, 106827946, 106827948, 123287150; acyl-coenzyme A thioesterase 7: ACOT7.
Eicosanoyl-CoA => Icosanoic acid. Eicosanoyl-CoA + H2O <=> CoA + Icosanoic acid (R08175, EC 3.1.2.2). Catalysed by acyl-coenzyme A thioesterase 1/2/4: ACOT4, 106827718, 106827946, 106827948, 123287150.
(9Z,12Z,15Z,18Z,21Z)-Tetracosapentaenoyl-CoA => (6Z,9Z,12Z,15Z,18Z,21Z)-Tetracosahexaenoyl-CoA. (9Z,12Z,15Z,18Z,21Z)-Tetracosapentaenoyl-CoA + 2 Ferrocytochrome b5 + Oxygen + 2 H+ <=> (6Z,9Z,12Z,15Z,18Z,21Z)-Tetracosahexaenoyl-CoA + 2 Ferricytochrome b5 + 2 H2O (R11110, EC 1.14.19.3). Catalysed by acyl-CoA 6-desaturase (Delta-6 desaturase): FADS2.
(9Z,12Z,15Z,18Z)-Tetracosatetraenoyl-CoA => (6Z,9Z,12Z,15Z,18Z)-Tetracosapentaenoyl-CoA. (9Z,12Z,15Z,18Z)-Tetracosatetraenoyl-CoA + 2 Ferrocytochrome b5 + Oxygen + 2 H+ <=> (6Z,9Z,12Z,15Z,18Z)-Tetracosapentaenoyl-CoA + 2 Ferricytochrome b5 + 2 H2O (R11111, EC 1.14.19.3). Catalysed by acyl-CoA 6-desaturase (Delta-6 desaturase): FADS2.
Icosenoyl-CoA => (8Z,11Z)-Icosadienoyl-CoA. Icosenoyl-CoA + 2 Ferrocytochrome b5 + Oxygen + 2 H+ <=> (8Z,11Z)-Icosadienoyl-CoA + 2 Ferricytochrome b5 + 2 H2O (R12168, EC 1.14.19.3). Catalysed by acyl-CoA 6-desaturase (Delta-6 desaturase): FADS2.
(8Z,11Z)-Icosadienoyl-CoA => (5Z,8Z,11Z)-Icosatrienoyl-CoA. (8Z,11Z)-Icosadienoyl-CoA + 2 Ferrocytochrome b5 + Oxygen + 2 H+ <=> (5Z,8Z,11Z)-Icosatrienoyl-CoA + 2 Ferricytochrome b5 + 2 H2O (R12169, EC 1.14.19.44). Catalysed by acyl-CoA (8-3)-desaturase (Delta-5 desaturase): FADS1 (106847567).
(11Z,14Z,17Z)-Icosatrienoyl-CoA => (8Z,11Z,14Z,17Z)-Icosatetraenoyl-CoA. (11Z,14Z,17Z)-Icosatrienoyl-CoA + 2 Ferrocytochrome b5 + Oxygen + 2 H+ <=> (8Z,11Z,14Z,17Z)-Icosatetraenoyl-CoA + 2 Ferricytochrome b5 + 2 H2O (R12170, EC 1.14.19.3). Catalysed by acyl-CoA 6-desaturase (Delta-6 desaturase): FADS2.
(8Z,11Z,14Z,17Z)-Icosatetraenoyl-CoA => (5Z,8Z,11Z,14Z,17Z)-Icosapentaenoyl-CoA. (8Z,11Z,14Z,17Z)-Icosatetraenoyl-CoA + 2 Ferrocytochrome b5 + Oxygen + 2 H+ <=> (5Z,8Z,11Z,14Z,17Z)-Icosapentaenoyl-CoA + 2 Ferricytochrome b5 + 2 H2O (R11060, EC 1.14.19.44). Catalysed by acyl-CoA (8-3)-desaturase (Delta-5 desaturase): FADS1.
(5Z,8Z,11Z,14Z,17Z)-Icosapentaenoyl-CoA => (5Z,8Z,11Z,14Z,17Z)-Icosapentaenoic acid. (5Z,8Z,11Z,14Z,17Z)-Icosapentaenoyl-CoA + H2O <=> CoA + (5Z,8Z,11Z,14Z,17Z)-Icosapentaenoic acid (R08179, EC 3.1.2.2). Catalysed by acyl-coenzyme A thioesterase 1/2/4: ACOT4, 106827718, 106827946, 106827948, 123287150.
(11Z,14Z)-Icosadienoyl-CoA => 8,11,14-Eicosatrienoyl-CoA. (11Z,14Z)-Icosadienoyl-CoA + 2 Ferrocytochrome b5 + Oxygen + 2 H+ <=> 8,11,14-Eicosatrienoyl-CoA + 2 Ferricytochrome b5 + 2 H2O (R12171, EC 1.14.19.3). Catalysed by acyl-CoA 6-desaturase (Delta-6 desaturase): FADS2.
8,11,14-Eicosatrienoyl-CoA => Dihomo-gamma-linolenate. 8,11,14-Eicosatrienoyl-CoA + H2O <=> CoA + Dihomo-gamma-linolenate (R08182, EC 3.1.2.2). Catalysed by acyl-coenzyme A thioesterase 1/2/4: ACOT4, 106827718, 106827946, 106827948, 123287150.
8,11,14-Eicosatrienoyl-CoA => Arachidonyl-CoA. 8,11,14-Eicosatrienoyl-CoA + 2 Ferrocytochrome b5 + Oxygen + 2 H+ <=> Arachidonyl-CoA + 2 Ferricytochrome b5 + 2 H2O (R11059, EC 1.14.19.44). Catalysed by acyl-CoA (8-3)-desaturase (Delta-5 desaturase): FADS1.
Arachidonyl-CoA => Arachidonate. Arachidonyl-CoA + H2O <=> CoA + Arachidonate (R08183, EC 3.1.2.2). Catalysed by acyl-coenzyme A thioesterase 1/2/4: ACOT4, 106827718, 106827946, 106827948, 123287150.
Palmitoyl-CoA => Sapienoyl-CoA. Palmitoyl-CoA + 2 Ferrocytochrome b5 + Oxygen + 2 H+ <=> Sapienoyl-CoA + 2 Ferricytochrome b5 + 2 H2O (R12172, EC 1.14.19.3). Catalysed by acyl-CoA 6-desaturase (Delta-6 desaturase): FADS2.
Palmitoyl-CoA => Palmitoleoyl-CoA. Palmitoyl-CoA + 2 Ferrocytochrome b5 + Oxygen + 2 H+ <=> Palmitoleoyl-CoA + 2 Ferricytochrome b5 + 2 H2O (R12173, EC 1.14.19.1). Catalysed by stearoyl-CoA desaturase (Delta-9 desaturase): SCD5, SCD.

Other genes on the map:
106831794: bile acid-CoA:amino acid N-acyltransferase-like [K00659; EC 2.3.1.65, 3.1.2.27, 3.1.2.2]
106831795: acyl-coenzyme A amino acid N-acyltransferase 2-like [K00659; EC 2.3.1.65, 3.1.2.27, 3.1.2.2]
ELOVL2 (106833224): elongation of very long chain fatty acids protein 2 isoform X1 [K10205; EC 2.3.1.199]
ELOVL5 (106845574): elongation of very long chain fatty acids protein 5 isoform X1 [K10244; EC 2.3.1.199]
ELOVL1 (106847905): elongation of very long chain fatty acids protein 1 [K10247; EC 2.3.1.199]
106837910: elongation of very long chain fatty acids protein 3 isoform X1 [K10248; EC 2.3.1.199]
ELOVL3 (106837922): LOW QUALITY PROTEIN: elongation of very long chain fatty acids protein 3-like [K10248; EC 2.3.1.199]
123278649: elongation of very long chain fatty acids protein 3-like [K10248; EC 2.3.1.199]
ELOVL4 (106842949): elongation of very long chain fatty acids protein 4 [K10249; EC 2.3.1.199]
ELOVL7 (106824625): elongation of very long chain fatty acids protein 7 isoform X1 [K10250; EC 2.3.1.199]

The pathway described above: Biosynthesis of unsaturated fatty acids - Equus asinus (ass)
KEGG pathway eai01040
Class: Metabolism > Lipid metabolism

Modules complete in this genome:
Fatty acid elongation in endoplasmic reticulum (M00415)
beta-Oxidation, peroxisome, VLCFA (M00861)
